UDP-N-acetyl-alpha-D-glucosamine biosynthesis in Oxobacter pfennigii

Class: Nucleotide-sugar biosynthesis. Proteins placed by automatic annotation (unreviewed entries).

Sub-pathway: UDP-N-acetyl-alpha-D-glucosamine from N-acetyl-alpha-D-glucosamine 1-phosphate
Step 1 of 1: UDP-N-acetylglucosamine diphosphorylase (EC 2.7.7.23); glucosamine-1-phosphate N-acetyltransferase (EC 2.3.1.157). Genes: glmU (OXPF_35640, A0A0P8W4S2)
  N-acetyl-alpha-D-glucosamine 1-phosphate + UTP + H(+) = UDP-N-acetyl-alpha-D-glucosamine + diphosphate [RHEA:13509]
  alpha-D-glucosamine 1-phosphate + acetyl-CoA = N-acetyl-alpha-D-glucosamine 1-phosphate + CoA + H(+) [RHEA:13725]
